Pathway: Bacterial secretion system - Proteiniclasticum sp. QWL-01
KEGG pathway proq03070
Organism: Proteiniclasticum sp. QWL-01 (Prokaryotes > Bacteria > Clostridia > Proteiniclasticum)
The steps and any description are KEGG's general ones. This genome's genes are matched to them by orthology.
Only part of this genome's gene assignments is listed here.
Class: Environmental Information Processing > Membrane transport

## Genes
secA (P6M73_09985): preprotein translocase subunit SecA [K03070; EC 7.4.2.8]
secE (P6M73_01910): preprotein translocase subunit SecE [K03073]
secG (P6M73_05660): preprotein translocase subunit SecG [K03075]
secY (P6M73_02310): preprotein translocase subunit SecY [K03076]
ffh (P6M73_07380): signal recognition particle subunit SRP54 [K03106; EC 3.6.5.4]
ftsY (P6M73_07350): fused signal recognition particle receptor [K03110]
yajC (P6M73_06935): preprotein translocase subunit YajC [K03210]
secD (P6M73_06950): SecD/SecF fusion protein [K12257]
